Ether lipid biosynthesis in Cercocebus atys

Class: Glycerolipid metabolism. Proteins placed by automatic annotation (unreviewed entries).

Member: alkylglycerone-phosphate synthase (EC 2.5.1.26). Genes: ENSCATG00000038387.1 (A0A2K5MYX6)
  a long chain fatty alcohol + a 1-acylglycerone 3-phosphate = a 1-O-alkylglycerone 3-phosphate + a long-chain fatty acid + H(+) [RHEA:36171]
Member: alkylglycerone-phosphate synthase (EC 2.5.1.26). Genes: ENSCATG00000038387.1 (A0A2K5MYU4)
  a long chain fatty alcohol + a 1-acylglycerone 3-phosphate = a 1-O-alkylglycerone 3-phosphate + a long-chain fatty acid + H(+) [RHEA:36171]
  1-hexadecanoylglycerone 3-phosphate + hexadecan-1-ol = 1-O-hexadecylglycerone 3-phosphate + hexadecanoate + H(+) [RHEA:40659]
  1-hexadecanoylglycerone 3-phosphate + a long-chain fatty acid = a 1-acylglycerone 3-phosphate + hexadecanoate [RHEA:40727]
